# Mycolic acid biosynthesis - Vibrio spartinae
KEGG pathway vsr00074
Organism: Vibrio spartinae (Prokaryotes > Bacteria > other Gammaproteobacteria > Vibrio)
The steps and any description are KEGG's general ones. This genome's genes are matched to them by orthology.
Class: Metabolism > Lipid metabolism

Reactions:
Malonyl-CoA + Acyl-carrier protein => Malonyl-[acyl-carrier protein]. Malonyl-CoA + Acyl-carrier protein <=> CoA + Malonyl-[acyl-carrier protein] (R01626, EC 2.3.1.39). Catalysed by [acyl-carrier-protein] S-malonyltransferase: fabD (Vspart_02227).
Apo-[acyl-carrier protein] => Acyl-carrier protein. CoA + Apo-[acyl-carrier protein] <=> Adenosine 3',5'-bisphosphate + Acyl-carrier protein (R01625, EC 2.7.8.7). Catalysed by holo-[acyl-carrier protein] synthase: acpS (Vspart_00517); enterobactin synthetase component D / holo-[acyl-carrier protein] synthase: Vspart_03262.

Other genes on the map:
/: holo-[acyl-carrier protein] synthase [EC:6.3.2.14 2.7.8.7]
acpP (Vspart_02225): Acyl carrier protein [K02078]
